# ABC transporters - Methylophilus medardicus
KEGG pathway mmec02010
Organism: Methylophilus medardicus (Prokaryotes > Bacteria > Betaproteobacteria > Methylophilus)
The steps and any description are KEGG's general ones. This genome's genes are matched to them by orthology.
Only part of this genome's gene assignments is listed here.
Class: Environmental Information Processing > Membrane transport

The ATP-binding cassette (ABC) transporters form one of the largest known protein families, and are widespread in bacteria, archaea, and eukaryotes. They couple ATP hydrolysis to active transport of a wide variety of substrates such as ions, sugars, lipids, sterols, peptides, proteins, and drugs. The structure of a prokaryotic ABC transporter usually consists of three components; typically two integral membrane proteins each having six transmembrane segments, two peripheral proteins that bind and hydrolyze ATP, and a periplasmic (or lipoprotein) substrate-binding protein. Many of the genes for the three components form operons as in fact observed in many bacterial and archaeal genomes. On the other hand, in a typical eukaryotic ABC transporter, the membrane spanning protein and the ATP-binding protein are fused, forming a multi-domain protein with the membrane-spanning domain (MSD) and the nucleotide-binding domain (NBD).

## Interactions and regulation (reference wiring, genes placed by orthology)
* Key: -> activation, -| inhibition, => induced expression, =| repressed expression, --- binding, -+- dissociation, ..> indirect effect, -/- lost interaction, ... state change.
* Sulfate/Thiosulfate is linked to the complex of cysW + cysT (relation type not given)
* Orthophosphate is linked to the complex of pstA + pstC + FIU01_04445 [pstS] (relation type not given)
* Nitrate/Nitrite/Cyanate is linked to ntrB (relation type not given)
* Molybdate is linked to modA (relation type not given)
* Lipopolysaccharide is linked to the complex of lptB + lptG + lptF (relation type not given)
* Urea is linked to the complex of urtE + urtD + urtC + urtB + urtA (relation type not given)
* Oligopeptide is linked to FIU01_05375 [oppD] (relation type not given)
* Phospholipid is linked to the complex of mlaE + FIU01_01460 [mlaC] + mlaD (relation type not given)

## Genes
* modA (FIU01_09480): molybdate transport system substrate-binding protein [K02020]
* pstC (FIU01_04440): phosphate transport system permease protein [K02037]
* pstA (FIU01_04435): phosphate transport system permease protein [K02038]
* FIU01_04445: PstS family phosphate ABC transporter substrate-binding protein [K02040]
* cysT (FIU01_07755): sulfate/thiosulfate transport system permease protein [K02046]
* cysW (FIU01_07750): sulfate ABC transporter permease subunit CysW [K02047]
* mlaE (FIU01_01450): phospholipid/cholesterol/gamma-HCH transport system permease protein [K02066]
* mlaD (FIU01_01455): phospholipid/cholesterol/gamma-HCH transport system substrate-binding protein [K02067]
* lptB (FIU01_11470): lipopolysaccharide export system ATP-binding protein [K06861; EC 7.5.2.5]
* lptF (FIU01_01245): lipopolysaccharide export system permease protein [K07091]
* FIU01_01460: ABC transporter substrate-binding protein [K07323]
* ftsE (FIU01_03380): cell division transport system ATP-binding protein [K09812]
* lptG (FIU01_01240): lipopolysaccharide export system permease protein [K11720]
* urtA (FIU01_03260): urea transport system substrate-binding protein [K11959]
* urtB (FIU01_03265): urea transport system permease protein [K11960]
* urtC (FIU01_03270): urea transport system permease protein [K11961]
* urtD (FIU01_03275): urea transport system ATP-binding protein [K11962]
* urtE (FIU01_03280): urea transport system ATP-binding protein [K11963]
* ntrB (FIU01_08515): nitrate/nitrite transport system permease protein [K15577]
* FIU01_05375: ABC transporter ATP-binding protein [K15583]
* FIU01_07800: sulfate ABC transporter substrate-binding protein [K23163]
